Organism: Urechidicola croceus LPB0138, genome GCF_001761325.1 (Bacteroidota); 8 of 12 orthologous groups of one pathway present.

- AtpA, FoF1-type ATP synthase, alpha subunit (COG0056; EC 7.1.2.2): LPB138_RS10310 (WP_070237212.1, 525 aa)
- AtpD, FoF1-type ATP synthase, beta subunit (COG0055; EC 7.1.2.2): LPB138_RS09720 (WP_070237096.1, 502 aa)
- AtpG, FoF1-type ATP synthase, gamma subunit (COG0224; EC 7.1.2.2): LPB138_RS10305 (WP_070237211.1, 286 aa)
- AtpH, FoF1-type ATP synthase, delta subunit (COG0712; EC 7.1.2.2): LPB138_RS10315 (WP_070237213.1, 180 aa)
- AtpC, FoF1-type ATP synthase, epsilon subunit (COG0355; EC 7.1.2.2): LPB138_RS09715 (WP_070237095.1, 92 aa)
- AtpB, FoF1-type ATP synthase, membrane subunit a (COG0356; EC 7.1.2.2): LPB138_RS10330 (WP_070237216.1, 361 aa)
- AtpF, FoF1-type ATP synthase, membrane subunit b or b' (COG0711; EC 7.1.2.2): LPB138_RS10320 (WP_070237214.1, 166 aa)
- AtpE, FoF1-type ATP synthase, membrane subunit c/Archaeal/vacuolar-type H+-ATPase, subunit K (COG0636; EC 7.1.2.2): LPB138_RS10325 (WP_070237215.1, 63 aa)
Not found in this genome: AtpI (COG3312), AtpZ (COG5336), Atp1 (COG5756), AtpR (COG5757)

Pathway or system: FoF1-type ATP synthase.
